MapMan bin: Protein homeostasis > ubiquitin-proteasome system > ubiquitin-fold protein conjugation > Cullin-based ubiquitylation complexes > SKP1-CUL1-FBX (SCF) E3 ubiquitin ligase complexes > target protein binding component SKP1/ASK1
Species: Olea europaea
Database: MapMan bin assignment (PLAZA 5.0)
Identifier: 19.2.2.8.1.2
Parent bin: Protein homeostasis > ubiquitin-proteasome system > ubiquitin-fold protein conjugation > Cullin-based ubiquitylation complexes > SKP1-CUL1-FBX (SCF) E3 ubiquitin ligase complexes

Genes assigned to this bin (17):
Oeu026128.1, Oeu010617.1, Oeu011053.1, Oeu053716.1, Oeu007371.1, Oeu022597.1, Oeu005696.1, Oeu005701.2, Oeu011054.1, Oeu026636.1, Oeu007374.1, Oeu011050.1, Oeu042119.1, Oeu053720.1, Oeu023521.1, Oeu047132.1, Oeu013883.1
